Pathway: Quorum sensing - Corynebacterium callunae
KEGG pathway ccn02024
Organism: Corynebacterium callunae (Prokaryotes > Bacteria > Actinomycetota > Corynebacterium)
Projected from a reference pathway through KEGG orthologs, so not all of it need apply to this organism.
Class: Cellular Processes > Cellular community - prokaryotes

[Genes]
- H924_12720: anthranilate synthase component I [K01657; EC 4.1.3.27]
- H924_12725: anthranilate synthase component II [K01658; EC 4.1.3.27]
- H924_04655: phospho-2-dehydro-3-deoxyheptonate aldolase [K01626; EC 2.5.1.54]
- H924_09180: phospho-2-dehydro-3-deoxyheptonate aldolase [K01626; EC 2.5.1.54]
- H924_01745: long-chain-fatty-acid--CoA ligase [K01897; EC 6.2.1.3]
- H924_09665: acyl-CoA synthetase [K01897; EC 6.2.1.3]
- H924_01235: hypothetical protein [K10914]
- H924_07555: bifunctional riboflavin-specific deaminase/reductase [K11752; EC 3.5.4.26, 1.1.1.193]
- H924_05025: hypothetical protein [K09936]
- H924_08375: ABC-type peptide transport system, component [K15580]
- H924_10010: hypothetical protein [K15580]
- H924_08380: ABC-type peptide transport system, permease component [K15581]
- H924_08385: putative peptide transport system membrane protein [K15582]
- H924_08390: peptide ABC transporter ATPase [K10823, K15583]
- H924_07830: hypothetical protein [K02035]
- H924_09755: ABC-type dipeptide/oligopeptide/nickel transport system, component [K02035]
- H924_10245: hypothetical protein [K02035]
- H924_09760: ABC transporter permease [K02033]
- H924_10240: ABC-type dipeptide/oligopeptide/nickel transport system, permease component [K02033]
- H924_11170: hypothetical protein [K02033]
- H924_09765: putative oligopeptide ABC transport system membrane protein [K02034]
- H924_10235: ABC transporter permease [K02034]
- H924_11175: hypothetical protein [K02031]
- H924_09770: ABC transporter ATP-binding protein [K02031]
- H924_10230: hypothetical protein [K02031]
- H924_11180: hypothetical protein [K02032]
- H924_12415: inner membrane protein translocase component YidC [K03217]
- H924_13005: inner membrane protein translocase component YidC [K03217]
- secE (H924_02025): preprotein translocase subunit SecE [K03073]
- secG (H924_07490): preprotein translocase subunit SecG [K03075]
- secY (H924_02575): preprotein translocase subunit SecY [K03076]
- H924_07845: preprotein translocase subunit YajC-like protein [K03210]
- H924_03435: preprotein translocase subunit SecA [K03070; EC 7.4.2.8]
- H924_06635: preprotein translocase subunit SecA [K03070; EC 7.4.2.8]
- H924_08700: signal recognition particle-docking protein FtsY [K03110]
- H924_08680: signal recognition particle protein [K03106; EC 3.6.5.4]
